Glycerol degradation via glycerol kinase pathway in Streptomyces montanus

Class: Polyol metabolism. Proteins placed by automatic annotation (unreviewed entries).

Sub-pathway: sn-glycerol 3-phosphate from glycerol
Step 1 of 1: glycerol kinase (EC 2.7.1.30). Genes: glpK (FE633_42210, A0A5R9F9G2), glpK (FE633_13880, A0A5R9FUD4)
  glycerol + ATP = sn-glycerol 3-phosphate + ADP + H(+) [RHEA:21644]
